# Carbapenem biosynthesis - Cryptococcus depauperatus
KEGG pathway cdep00332
Organism: Cryptococcus depauperatus (Eukaryotes > Fungi > Basidiomycetes > Tremellomycetes)
The steps and any description are KEGG's general ones. This genome's genes are matched to them by orthology.
Class: Metabolism > Biosynthesis of other secondary metabolites

## Reactions
  L-Glutamate => L-Glutamyl 5-phosphate. ATP + L-Glutamate <=> ADP + L-Glutamyl 5-phosphate (R00239, EC 2.7.2.11). Catalysed by glutamate 5-kinase: L203_102312 (91086524).
  L-Glutamyl 5-phosphate => L-Glutamate 5-semialdehyde. L-Glutamate 5-semialdehyde + Orthophosphate + NADP+ <=> L-Glutamyl 5-phosphate + NADPH + H+ (R03313, EC 1.2.1.41). Catalysed by glutamate-5-semialdehyde dehydrogenase: L203_102671 (91086882).
